L-lysine biosynthesis via DAP pathway in Halarchaeum rubridurum

Class: Amino-acid biosynthesis. Proteins placed by automatic annotation (unreviewed entries).

Sub-pathway: (S)-tetrahydrodipicolinate from L-aspartate
Step 1 of 4: aspartate kinase (EC 2.7.2.4). Genes: GCM10009017_27520 (A0A830G4Z2)
  L-aspartate + ATP = 4-phospho-L-aspartate + ADP [RHEA:23776]
Step 3 of 4: 4-hydroxy-tetrahydrodipicolinate synthase (EC 4.3.3.7). Genes: dapA (GCM10009017_21570, A0A830G1W0)
  L-aspartate 4-semialdehyde + pyruvate = (2S,4S)-4-hydroxy-2,3,4,5-tetrahydrodipicolinate + H2O + H(+) [RHEA:34171]
Step 4 of 4: 4-hydroxy-tetrahydrodipicolinate reductase (EC 1.17.1.8). Genes: dapB (GCM10009017_21580, A0A830G1Y9)
  (S)-2,3,4,5-tetrahydrodipicolinate + NAD(+) + H2O = (2S,4S)-4-hydroxy-2,3,4,5-tetrahydrodipicolinate + NADH + H(+) [RHEA:35323]
  (S)-2,3,4,5-tetrahydrodipicolinate + NADP(+) + H2O = (2S,4S)-4-hydroxy-2,3,4,5-tetrahydrodipicolinate + NADPH + H(+) [RHEA:35331]

Sub-pathway: DL-2,6-diaminopimelate from LL-2,6-diaminopimelate
Step 1 of 1: diaminopimelate epimerase (EC 5.1.1.7). Genes: dapF (GCM10009017_21610, A0A830G1K8)
  (2S,6S)-2,6-diaminopimelate = meso-2,6-diaminopimelate [RHEA:15393]

Sub-pathway: L-lysine from DL-2,6-diaminopimelate
Step 1 of 1: diaminopimelate decarboxylase (EC 4.1.1.20). Genes: lysA (GCM10009017_21600, A0A830G1P2)
  meso-2,6-diaminopimelate + H(+) = L-lysine + CO2 [RHEA:15101]
